Organism: Anopheles sinensis. Proteins placed by automatic annotation (unreviewed entries).

Other members. Genes: ASIC007150 (A0A084VNZ5)

Pathway: menaquinone biosynthesis (quinol/quinone metabolism) in Anopheles sinensis.
